Chromatin organisation > post-translational histone modification > histone deacetylation
Cucumis sativus L., MapMan bin assignment (PLAZA 5.0)

Identifier: 12.3.2
Parent bin: Chromatin organisation > post-translational histone modification
Child terms with annotated genes: Chromatin organisation > post-translational histone modification > histone deacetylation > HD1 histone deacetylase family (21); Chromatin organisation > post-translational histone modification > histone deacetylation > HD2 histone deacetylase (3); Chromatin organisation > post-translational histone modification > histone deacetylation > SIRTUIN histone deacetylase (2)

Chromatin organisation > post-translational histone modification > histone deacetylation > HD1 histone deacetylase family (21):
CsaV3_1G002870, CsaV3_7G002280, CsaV3_UNG232240, CsaV3_5G032000, CsaV3_1G043530, CsaV3_4G005860, CsaV3_5G025460, CsaV3_6G041560, CsaV3_2G019660, CsaV3_3G009410, CsaV3_3G003440, CsaV3_6G009890, CsaV3_5G036430, CsaV3_1G001190, CsaV3_2G028460, CsaV3_1G015200, CsaV3_6G043670, CsaV3_3G044890, CsaV3_4G035570, CsaV3_5G025770, CsaV3_6G014830

Chromatin organisation > post-translational histone modification > histone deacetylation > HD2 histone deacetylase (3):
CsaV3_3G036760, CsaV3_6G014670, CsaV3_6G014690

Chromatin organisation > post-translational histone modification > histone deacetylation > SIRTUIN histone deacetylase (2):
CsaV3_2G019560 CsaV3_7G011360
